A KEGG organism pathway
Organism: Methylocaldum szegediense (Prokaryotes > Bacteria > other Gammaproteobacteria > Methylocaldum)
Derived from the reference map by orthology, which does not show that the pathway is active here.

Reaction sequence 1
Step 1: Pyruvate + Thiamin diphosphate => 2-(alpha-Hydroxyethyl)thiamine diphosphate. Pyruvate + Thiamin diphosphate <=> 2-(alpha-Hydroxyethyl)thiamine diphosphate + CO2 (R00014, EC 1.2.4.1). Catalysed by pyruvate dehydrogenase E1 component: aceE (MSZNOR_3810).
Step 2: 2-(alpha-Hydroxyethyl)thiamine diphosphate + Enzyme N6-(lipoyl)lysine <=> [Dihydrolipoyllysine-residue acetyltransferase] S-acetyldihydrolipoyllysine + Thiamin diphosphate (R03270, EC 1.2.4.1). Catalysed by pyruvate dehydrogenase E1 component: aceE.
Step 3: [Dihydrolipoyllysine-residue acetyltransferase] S-acetyldihydrolipoyllysine <=> Acetyl-CoA + Enzyme N6-(dihydrolipoyl)lysine. Acetyl-CoA + Enzyme N6-(dihydrolipoyl)lysine <=> CoA + [Dihydrolipoyllysine-residue acetyltransferase] S-acetyldihydrolipoyllysine (R02569, EC 2.3.1.12). Catalysed by pyruvate dehydrogenase E2 component (dihydrolipoyllysine-residue acetyltransferase): pdhB (MSZNOR_3811).
Alternative to steps 1-3: Pyruvate => Acetyl-CoA. Pyruvate + CoA + NAD+ <=> Acetyl-CoA + CO2 + NADH + H+ (R00209, EC 1.2.1.104). Catalysed by pyruvate dehydrogenase E1 component: aceE; dihydrolipoyl dehydrogenase: lpd (MSZNOR_3812); pyruvate dehydrogenase E2 component (dihydrolipoyllysine-residue acetyltransferase): pdhB.
Step 4: Enzyme N6-(dihydrolipoyl)lysine <=> Enzyme N6-(lipoyl)lysine. Enzyme N6-(dihydrolipoyl)lysine + NAD+ <=> Enzyme N6-(lipoyl)lysine + NADH + H+ (R07618, EC 1.8.1.4). Catalysed by dihydrolipoyl dehydrogenase: lpd.

Further reactions
Pyruvate <=> Phosphoenolpyruvate. ATP + Pyruvate + Orthophosphate <=> AMP + Phosphoenolpyruvate + Diphosphate (R00206, EC 2.7.9.1). Catalysed by pyruvate, orthophosphate dikinase: ppdK (MSZNOR_2063).
Acetyl phosphate <=> Acetate. ATP + Acetate <=> ADP + Acetyl phosphate (R00315, EC 2.7.2.1). Catalysed by acetate kinase: ackA (MSZNOR_3291).
Oxaloacetate <=> (S)-Malate. (S)-Malate + NAD+ <=> Oxaloacetate + NADH + H+ (R00342, EC 1.1.1.37). Catalysed by malate dehydrogenase: mdh (MSZNOR_4364).
Pyruvate <=> Phosphoenolpyruvate. ATP + Pyruvate + H2O <=> AMP + Phosphoenolpyruvate + Orthophosphate (R00199, EC 2.7.9.2). Catalysed by pyruvate, water dikinase: ppsA (MSZNOR_3789).
Phosphoenolpyruvate => Pyruvate. ATP + Pyruvate <=> ADP + Phosphoenolpyruvate (R00200, EC 2.7.1.40). Catalysed by pyruvate kinase: pykA (MSZNOR_2225).
Acetyl phosphate => Acetate. Acetyl phosphate + H2O <=> Acetate + Orthophosphate (R00317, EC 3.6.1.7). Catalysed by acylphosphatase: acyP (MSZNOR_0761).
Acetate <=> Acetyl adenylate. ATP + Acetate <=> Diphosphate + Acetyl adenylate (R00316, EC 6.2.1.1). Catalysed by acetyl-CoA synthetase: acs (MSZNOR_1678).
Acetyl adenylate <=> Acetyl-CoA. Acetyl adenylate + CoA <=> AMP + Acetyl-CoA (R00236, EC 6.2.1.1). Catalysed by acetyl-CoA synthetase: acs.
Acetyl-CoA => Acetoacetyl-CoA. 2 Acetyl-CoA <=> CoA + Acetoacetyl-CoA (R00238, EC 2.3.1.9). Catalysed by acetyl-CoA C-acetyltransferase: yqeF (MSZNOR_0816).
Acetyl-CoA => (R)-2-Hydroxybutane-1,2,4-tricarboxylate. Acetyl-CoA + H2O + 2-Oxoglutarate <=> (R)-2-Hydroxybutane-1,2,4-tricarboxylate + CoA (R00271, EC 2.3.3.14). Catalysed by homocitrate synthase NifV: nifV (MSZNOR_0032).
Pyruvate => Oxaloacetate. ATP + Pyruvate + HCO3- <=> ADP + Orthophosphate + Oxaloacetate (R00344, EC 6.4.1.1). Catalysed by pyruvate carboxylase subunit A: cfiB (MSZNOR_3270); pyruvate carboxylase subunit B: pycB (MSZNOR_3271).
Pyruvate => Acetate. Pyruvate + Ubiquinone + H2O <=> Acetate + Ubiquinol + CO2 (R03145, EC 1.2.5.1). Catalysed by pyruvate dehydrogenase (quinone): MSZNOR_1765.
Acetyl-CoA => Malonyl-CoA. ATP + Acetyl-CoA + HCO3- <=> ADP + Orthophosphate + Malonyl-CoA (R00742, EC 6.4.1.2). Catalysed by acetyl-CoA carboxylase, biotin carboxylase subunit: accC (MSZNOR_1348); acetyl-CoA carboxylase carboxyl transferase subunit alpha: accA (MSZNOR_4508); acetyl-CoA carboxylase carboxyl transferase subunit beta: accD (MSZNOR_0583); acetyl-CoA carboxylase biotin carboxyl carrier protein: accB (MSZNOR_1347).
Acetyl-CoA => alpha-Isopropylmalate. alpha-Isopropylmalate + CoA <=> Acetyl-CoA + 3-Methyl-2-oxobutanoic acid + H2O (R01213, EC 2.3.3.13). Catalysed by 2-isopropylmalate synthase: leuA (MSZNOR_1615), leuA (MSZNOR_2279).
Phosphoenolpyruvate => Pyruvate. Nucleoside triphosphate + Pyruvate <=> NDP + Phosphoenolpyruvate (R02320, EC 2.7.1.40). Catalysed by pyruvate kinase: pykA.
Oxaloacetate => Pyruvate. Oxaloacetate + 2 Sodium cation <=> Pyruvate + CO2 + 2 Sodium cation (R12212, EC 7.2.4.2). Catalysed by oxaloacetate decarboxylase (Na+ extruding) subunit alpha: oadA (MSZNOR_0803); oxaloacetate decarboxylase (Na+ extruding) subunit gamma: oadG (MSZNOR_0802); carboxybiotin decarboxylase: oadB (MSZNOR_0804).
(S)-Malate <=> Fumarate. (S)-Malate <=> Fumarate + H2O (R01082, EC 4.2.1.2). Catalysed by fumarate hydratase, class II: fumC (MSZNOR_1451).
Ethanol <=> Acetaldehyde. Ethanol + NADP+ <=> Acetaldehyde + NADPH + H+ (R00746, EC 1.1.1.2). Catalysed by alcohol dehydrogenase (NADP+): yahK (MSZNOR_2566).
Acetaldehyde <=> Acetate. Acetaldehyde + NAD+ + H2O <=> Acetate + NADH + H+ (R00710, EC 1.2.1.3). Catalysed by aldehyde dehydrogenase (NAD+): MSZNOR_0893.
Ethanol <=> Acetaldehyde. Ethanol + NAD+ <=> Acetaldehyde + NADH + H+ (R00754, EC 1.1.1.1). Catalysed by alcohol dehydrogenase, propanol-preferring: adhA (MSZNOR_1982).
(R)-S-Lactoylglutathione => (R)-Lactate. (R)-S-Lactoylglutathione + H2O <=> Glutathione + (R)-Lactate (R01736, EC 3.1.2.6). Catalysed by hydroxyacylglutathione hydrolase: gloC (MSZNOR_2432), gloB (MSZNOR_4965).
(R)-S-Lactoylglutathione <=> Methylglyoxal. (R)-S-Lactoylglutathione <=> Glutathione + Methylglyoxal (R02530, EC 4.4.1.5). Catalysed by lactoylglutathione lyase: gloA (MSZNOR_0220).
Ethanol <=> Acetaldehyde. Ethanol + 2 Ferricytochrome cL <=> Acetaldehyde + 2 Ferrocytochrome cL + 2 H+ (R09127, EC 1.1.2.7). Catalysed by methanol dehydrogenase (cytochrome c) subunit 1: mxaF (MSZNOR_0553); methanol dehydrogenase (cytochrome c) subunit 2: mxaI (MSZNOR_0556).

Name of this pathway: Pyruvate metabolism - Methylocaldum szegediense
KEGG pathway msze00620
Class: Metabolism > Carbohydrate metabolism

Modules complete in this genome
Pyruvate oxidation, pyruvate => acetyl-CoA (M00307)
